# Protein biosynthesis > organelle machinery > plastidial ribosome > plastidial ribosome-associated proteins > ribosome biogenesis factor (CGL20)

Organism: Olea europaea
Source: MapMan bin assignment (PLAZA 5.0)

Genes assigned to this bin (3):
- Oeu024066.2
- Oeu033499.2
- Oeu033500.1

Identifier: 17.7.2.3.5
Parent bin: Protein biosynthesis > organelle machinery > plastidial ribosome > plastidial ribosome-associated proteins
